Phytohormone action > abscisic acid > perception and signalling > receptor activities > plasma membrane-localized receptor (GTG)
Trochodendron aralioides, MapMan bin assignment (PLAZA 5.0)

Identifier: 11.1.2.1.4
Parent bin: Phytohormone action > abscisic acid > perception and signalling > receptor activities

Genes assigned to this bin (1):
- TAR629G1612
